Pathway: Glycine, serine and threonine metabolism - Heliorestis convoluta
KEGG pathway hcv00260
Organism: Heliorestis convoluta (Prokaryotes > Bacteria > Clostridia > Heliorestis)
Projected from a reference pathway through KEGG orthologs, so not all of it need apply to this organism.
Class: Metabolism > Amino acid metabolism

Serine is derived from 3-phospho-D-glycerate, an intermediate of glycolysis, and glycine is derived from serine. Threonine is an essential amino acid, which animals cannot synthesize. In bacteria and plants, threonine is derived from aspartate.

Threonine biosynthesis, aspartate => homoserine => threonine (module M00018, complete in this genome):
Step 1: L-Aspartate => 4-Phospho-L-aspartate. ATP + L-Aspartate <=> ADP + 4-Phospho-L-aspartate (R00480, EC 2.7.2.4). Catalysed by aspartate kinase: FTV88_1647, FTV88_2139.
Step 2: 4-Phospho-L-aspartate => L-Aspartate 4-semialdehyde. L-Aspartate 4-semialdehyde + Orthophosphate + NADP+ <=> 4-Phospho-L-aspartate + NADPH + H+ (R02291, EC 1.2.1.11). Catalysed by aspartate-semialdehyde dehydrogenase: asd (FTV88_2138).
Step 3: L-Aspartate 4-semialdehyde <=> L-Homoserine. L-Homoserine + NAD+ <=> L-Aspartate 4-semialdehyde + NADH + H+ (R01773, EC 1.1.1.3). Catalysed by homoserine dehydrogenase: FTV88_1644. Alternatively: L-Homoserine + NADP+ <=> L-Aspartate 4-semialdehyde + NADPH + H+ (R01775, EC 1.1.1.3). Catalysed by homoserine dehydrogenase: FTV88_1644.
Step 4: L-Homoserine => O-Phospho-L-homoserine. ATP + L-Homoserine <=> ADP + O-Phospho-L-homoserine (R01771, EC 2.7.1.39). Catalysed by homoserine kinase: FTV88_1646.
Step 5: O-Phospho-L-homoserine => L-Threonine. O-Phospho-L-homoserine + H2O <=> L-Threonine + Orthophosphate (R01466, EC 4.2.3.1). Catalysed by threonine synthase: thrC (FTV88_1645).

Serine biosynthesis, glycerate-3P => serine (module M00020, partly present):
Step 1: 3-Phospho-D-glycerate <=> 3-Phosphonooxypyruvate. 3-Phospho-D-glycerate + NAD+ <=> 3-Phosphonooxypyruvate + NADH + H+ (R01513, EC 1.1.1.95). Catalysed by D-3-phosphoglycerate dehydrogenase / 2-oxoglutarate reductase: serA (FTV88_2445).
Step 2: 3-Phosphonooxypyruvate <=> O-Phospho-L-serine. O-Phospho-L-serine + 2-Oxoglutarate <=> 3-Phosphonooxypyruvate + L-Glutamate (R04173, EC 2.6.1.52). Catalysed by phosphoserine aminotransferase: serC (FTV88_1732).
Step 3: O-Phospho-L-serine => L-Serine. Reaction R00582. No gene is listed for this step.

Further reactions:
* Glycine <=> L-Serine. 5,10-Methylenetetrahydrofolate + Glycine + H2O <=> Tetrahydrofolate + L-Serine (R00945, EC 2.1.2.1). Catalysed by glycine hydroxymethyltransferase: glyA (FTV88_0944).
* L-Serine => Pyruvate. L-Serine <=> Pyruvate + Ammonia (R00220, EC 4.3.1.19). Catalysed by threonine dehydratase: FTV88_2603.
* L-Threonine => 2-Oxobutanoate. L-Threonine <=> 2-Oxobutanoate + Ammonia (R00996, EC 4.3.1.19). Catalysed by threonine dehydratase: FTV88_2603.
* L-Serine => Phosphatidylserine. CDP-diacylglycerol + L-Serine <=> CMP + Phosphatidylserine (R01800, EC 2.7.8.8). Catalysed by CDP-diacylglycerol---serine O-phosphatidyltransferase: pssA (FTV88_2158).
* L-Serine => L-Tryptophan. L-Serine + Indoleglycerol phosphate <=> L-Tryptophan + D-Glyceraldehyde 3-phosphate + H2O (R02722, EC 4.2.1.20). Catalysed by tryptophan synthase alpha chain: trpA (FTV88_1630); tryptophan synthase beta chain: FTV88_1629; tryptophan synthase beta chain: FTV88_2943.
* 2-Phospho-D-glycerate <=> 3-Phospho-D-glycerate (R01518, EC 5.4.2.12). Catalysed by 2,3-bisphosphoglycerate-independent phosphoglycerate mutase: FTV88_0042, FTV88_0035.

Modules complete in this genome:
* Threonine biosynthesis, aspartate => homoserine => threonine (M00018)
